Organism: Thalassotalea algicola. Proteins placed by automatic annotation (unreviewed entries).

Sub-pathway: S-methyl-5-thio-alpha-D-ribose 1-phosphate from S-methyl-5'-thioadenosine (hydrolase route)
Step 1 of 2: adenosylhomocysteine nucleosidase (EC 3.2.2.9); methylthioadenosine nucleosidase (EC 3.2.2.16). Genes: mtnN (HII17_02125, A0A7Y0LAZ0)
  S-methyl-5'-thioadenosine + H2O = 5-(methylsulfanyl)-D-ribose + adenine [RHEA:13617]
  5'-deoxyadenosine + H2O = 5-deoxy-D-ribose + adenine [RHEA:29859]
  S-adenosyl-L-homocysteine + H2O = S-(5-deoxy-D-ribos-5-yl)-L-homocysteine + adenine [RHEA:17805]

Pathway: L-methionine biosynthesis via salvage pathway (amino-acid biosynthesis) in Thalassotalea algicola.
